L-serine biosynthesis in Sporothrix brasiliensis 5110

Class: Amino-acid biosynthesis. Proteins placed by automatic annotation (unreviewed entries).

Sub-pathway: L-serine from 3-phospho-D-glycerate
Step 2 of 3: phosphoserine transaminase (EC 2.6.1.52). Genes: SPBR_03486 (A0A0C2JDM8)
  O-phospho-L-serine + 2-oxoglutarate = 3-phosphooxypyruvate + L-glutamate [RHEA:14329]
  4-(phosphooxy)-L-threonine + 2-oxoglutarate = (R)-3-hydroxy-2-oxo-4-phosphooxybutanoate + L-glutamate [RHEA:16573]
